Fatty acid synthesis in Rhizobium leguminosarum bv phaseoli CCGM1 (part 1 of 2)
Subsystem of AGORA2 Rhizobium leguminosarum bv phaseoli CCGM1, a genome-scale metabolic model of Rhizobium leguminosarum bv phaseoli CCGM1, version 2.01. It holds 153 reactions and 49 genes.

reaction | equation | compartment | EC | gene rule | PMID
2-methylpropionyl-ACPmalonyl-[acyl-carrier-protein] C-acyltransferase (decarboxylating) | 2-methylpropionyl-ACP,isobutyryl-ACP + H+ + Malonyl-[acyl-carrier protein] => 4-methyl-3-oxo-pentanoyl-ACP + acyl carrier protein + CO2 | cytosol | 2.3.1.41 | (RLPCCGM1_RS07820 or RLPCCGM1_RS01790 or RLPCCGM1_RS05315 or RLPCCGM1_RS07815) and RLPCCGM1_RS02245 | -
4-methyl-3-oxo-pentanoyl-ACPNADP+ oxidoreductase | 4-methyl-3-oxo-pentanoyl-ACP + H+ + NADPH <=> 4-methyl-3-hydroxy-pentanoyl-ACP + NADP+ | cytosol | 1.1.1.100 | RLPCCGM1_RS07420 or RLPCCGM1_RS31585 or RLPCCGM1_RS22580 or RLPCCGM1_RS29075 or RLPCCGM1_RS03475 or RLPCCGM1_RS29190 or RLPCCGM1_RS22565 or RLPCCGM1_RS01780 or RLPCCGM1_RS23420 or RLPCCGM1_RS22480 or RLPCCGM1_RS29195 or RLPCCGM1_RS21170 or RLPCCGM1_RS21210 or RLPCCGM1_RS20595 or RLPCCGM1_RS18425 or RLPCCGM1_RS12550 or RLPCCGM1_RS07415 or RLPCCGM1_RS28300 or RLPCCGM1_RS14470 or RLPCCGM1_RS22560 or RLPCCGM1_RS01070 or RLPCCGM1_RS20895 or RLPCCGM1_RS00145 or RLPCCGM1_RS15125 or RLPCCGM1_RS08950 or RLPCCGM1_RS25400 | -
3-methylbutanoyl-ACPmalonyl-[acyl-carrier-protein] C-acyltransferase (decarboxylating) | 3-methylbutanoyl-ACP,isovaleryl-ACP + H+ + Malonyl-[acyl-carrier protein] => 5-methyl-3-oxo-hexanoyl-ACP + acyl carrier protein + CO2 | cytosol | 2.3.1.41 | RLPCCGM1_RS02245 and (RLPCCGM1_RS01790 or RLPCCGM1_RS07820 or RLPCCGM1_RS05315 or RLPCCGM1_RS07815) | -
5-methyl-3-oxo-hexanoyl-ACPNADP+ oxidoreductase | 5-methyl-3-oxo-hexanoyl-ACP + H+ + NADPH <=> 5-methyl-3-hydroxy-hexanoyl-ACP + NADP+ | cytosol | 1.1.1.100 | RLPCCGM1_RS23420 or RLPCCGM1_RS22480 or RLPCCGM1_RS01780 or RLPCCGM1_RS03475 or RLPCCGM1_RS29190 or RLPCCGM1_RS22565 or RLPCCGM1_RS29075 or RLPCCGM1_RS07420 or RLPCCGM1_RS31585 or RLPCCGM1_RS22580 or RLPCCGM1_RS25400 or RLPCCGM1_RS08950 or RLPCCGM1_RS20895 or RLPCCGM1_RS00145 or RLPCCGM1_RS15125 or RLPCCGM1_RS28300 or RLPCCGM1_RS07415 or RLPCCGM1_RS22560 or RLPCCGM1_RS14470 or RLPCCGM1_RS01070 or RLPCCGM1_RS29195 or RLPCCGM1_RS21210 or RLPCCGM1_RS21170 or RLPCCGM1_RS18425 or RLPCCGM1_RS20595 or RLPCCGM1_RS12550 | -
5-methyl-3-hydroxy-hexanoyl-ACP hydro-lyase | 5-methyl-3-hydroxy-hexanoyl-ACP => 5-methyl-trans-hex-2-enoyl-ACP + H2O | cytosol | 4.2.1.59 | - | -
5mthex2eACP[c][e]:nad[c]P+ oxidoreductase (A-specific) | 5-methyl-trans-hex-2-enoyl-ACP + H+ + NADPH => 5-methyl-hexanoyl-ACP + NADP+ | cytosol | 1.3.1.10 | RLPCCGM1_RS22125 or RLPCCGM1_RS12485 | -
5-methyl-hexanoyl-ACPmalonyl-[acyl-carrier-protein] C-acyltransferase (decarboxylating) | 5-methyl-hexanoyl-ACP + H+ + Malonyl-[acyl-carrier protein] => 7-methyl-3-oxo-octanoyl-ACP + acyl carrier protein + CO2 | cytosol | 2.3.1.41 | (RLPCCGM1_RS05315 or RLPCCGM1_RS07815 or RLPCCGM1_RS07820 or RLPCCGM1_RS01790) and RLPCCGM1_RS02245 | -
7-methyl-3-oxo-octanoyl-ACPNADP+ oxidoreductase | 7-methyl-3-oxo-octanoyl-ACP + H+ + NADPH <=> 7-methyl-3-hydroxy-octanoyl-ACP + NADP+ | cytosol | 1.1.1.100 | RLPCCGM1_RS31585 or RLPCCGM1_RS07420 or RLPCCGM1_RS22580 or RLPCCGM1_RS29075 or RLPCCGM1_RS29190 or RLPCCGM1_RS03475 or RLPCCGM1_RS22565 or RLPCCGM1_RS23420 or RLPCCGM1_RS01780 or RLPCCGM1_RS22480 or RLPCCGM1_RS29195 or RLPCCGM1_RS21210 or RLPCCGM1_RS21170 or RLPCCGM1_RS20595 or RLPCCGM1_RS18425 or RLPCCGM1_RS12550 or RLPCCGM1_RS07415 or RLPCCGM1_RS28300 or RLPCCGM1_RS14470 or RLPCCGM1_RS22560 or RLPCCGM1_RS01070 or RLPCCGM1_RS00145 or RLPCCGM1_RS20895 or RLPCCGM1_RS15125 or RLPCCGM1_RS08950 or RLPCCGM1_RS25400 | -
7-methyl-3-hydroxy-octanoyl-ACP hydro-lyase | 7-methyl-3-hydroxy-octanoyl-ACP => 7-methyl-trans-oct-2-enoyl-ACP + H2O | cytosol | 4.2.1.59 | - | -
7mtoct2eACP[c][e]:nad[c]P+ oxidoreductase (A-specific) | 7-methyl-trans-oct-2-enoyl-ACP + H+ + NADPH => 7-methyl-octanoyl-ACP + NADP+ | cytosol | 1.3.1.10 | RLPCCGM1_RS12485 or RLPCCGM1_RS22125 | -
7-methyl-octanoyl-ACPmalonyl-[acyl-carrier-protein] C-acyltransferase (decarboxylating) | 7-methyl-octanoyl-ACP + H+ + Malonyl-[acyl-carrier protein] => 9-methyl-3-oxo-decanoyl-ACP + acyl carrier protein + CO2 | cytosol | 2.3.1.41 | (RLPCCGM1_RS07815 or RLPCCGM1_RS05315 or RLPCCGM1_RS01790 or RLPCCGM1_RS07820) and RLPCCGM1_RS02245 | -
9-methyl-3-oxo-decanoyl-ACPNADP+ oxidoreductase | 9-methyl-3-oxo-decanoyl-ACP + H+ + NADPH <=> 9-methyl-3-hydroxy-decanoyl-ACP + NADP+ | cytosol | 1.1.1.100 | RLPCCGM1_RS29075 or RLPCCGM1_RS31585 or RLPCCGM1_RS07420 or RLPCCGM1_RS22580 or RLPCCGM1_RS23420 or RLPCCGM1_RS22480 or RLPCCGM1_RS01780 or RLPCCGM1_RS03475 or RLPCCGM1_RS29190 or RLPCCGM1_RS22565 or RLPCCGM1_RS14470 or RLPCCGM1_RS22560 or RLPCCGM1_RS01070 or RLPCCGM1_RS28300 or RLPCCGM1_RS07415 or RLPCCGM1_RS12550 or RLPCCGM1_RS29195 or RLPCCGM1_RS21210 or RLPCCGM1_RS21170 or RLPCCGM1_RS18425 or RLPCCGM1_RS20595 or RLPCCGM1_RS08950 or RLPCCGM1_RS25400 or RLPCCGM1_RS15125 or RLPCCGM1_RS20895 or RLPCCGM1_RS00145 | -
9-methyl-3-hydroxy-decanoyl-ACP hydro-lyase | 9-methyl-3-hydroxy-decanoyl-ACP => 9-methyl-trans-dec-2-enoyl-ACP + H2O | cytosol | 4.2.1.59 | - | -
9mtdec2eACP[c][e]:nad[c]P+ oxidoreductase (A-specific | 9-methyl-trans-dec-2-enoyl-ACP + H+ + NADPH => 9-methyl-decanoyl-ACP + NADP+ | cytosol | 1.3.1.10 | RLPCCGM1_RS22125 or RLPCCGM1_RS12485 | -
9-methyl-decanoyl-ACPmalonyl-[acyl-carrier-protein] C-acyltransferase (decarboxylating) | 9-methyl-decanoyl-ACP + H+ + Malonyl-[acyl-carrier protein] => 11-methyl-3-oxo-dodecanoyl-ACP + acyl carrier protein + CO2 | cytosol | 2.3.1.41 | (RLPCCGM1_RS01790 or RLPCCGM1_RS07820 or RLPCCGM1_RS05315 or RLPCCGM1_RS07815) and RLPCCGM1_RS02245 | -
11-methyl-3-oxo-dodecanoyl-ACPNADP+ oxidoreductase | 11-methyl-3-oxo-dodecanoyl-ACP + H+ + NADPH <=> 11-methyl-3-hydroxy-dodecanoyl-ACP + NADP+ | cytosol | 1.1.1.100 | RLPCCGM1_RS31585 or RLPCCGM1_RS07420 or RLPCCGM1_RS22580 or RLPCCGM1_RS29075 or RLPCCGM1_RS29190 or RLPCCGM1_RS03475 or RLPCCGM1_RS22565 or RLPCCGM1_RS23420 or RLPCCGM1_RS22480 or RLPCCGM1_RS01780 or RLPCCGM1_RS21210 or RLPCCGM1_RS29195 or RLPCCGM1_RS21170 or RLPCCGM1_RS20595 or RLPCCGM1_RS18425 or RLPCCGM1_RS12550 or RLPCCGM1_RS28300 or RLPCCGM1_RS07415 or RLPCCGM1_RS14470 or RLPCCGM1_RS22560 or RLPCCGM1_RS01070 or RLPCCGM1_RS20895 or RLPCCGM1_RS00145 or RLPCCGM1_RS15125 or RLPCCGM1_RS08950 or RLPCCGM1_RS25400 | -
11-methyl-3-hydroxy-dodecanoyl-ACP hydro-lyase | 11-methyl-3-hydroxy-dodecanoyl-ACP => 11-methyl-trans-dodec-2-enoyl-ACP + H2O | cytosol | 4.2.1.59 | - | -
11mtddec2eACP[c][e]:nad[c]P+ oxidoreductase (A-specific) | 11-methyl-trans-dodec-2-enoyl-ACP + H+ + NADPH => 11-methyl-dodecanoyl-ACP + NADP+ | cytosol | 1.3.1.10 | RLPCCGM1_RS22125 or RLPCCGM1_RS12485 | -
11-methyl-dodecanoyl-ACPmalonyl-[acyl-carrier-protein] C-acyltransferase (decarboxylating) | 11-methyl-dodecanoyl-ACP + H+ + Malonyl-[acyl-carrier protein] => 13-methyl-3-oxo-tetra-decanoyl-ACP + acyl carrier protein + CO2 | cytosol | 2.3.1.41 | (RLPCCGM1_RS07820 or RLPCCGM1_RS01790 or RLPCCGM1_RS05315 or RLPCCGM1_RS07815) and RLPCCGM1_RS02245 | -
13-methyl-3-oxo-tetra-decanoyl-ACPNADP+ oxidoreductase | 13-methyl-3-oxo-tetra-decanoyl-ACP + H+ + NADPH <=> 13-methyl-3-hydroxy-tetra-decanoyl-ACP + NADP+ | cytosol | 1.1.1.100 | RLPCCGM1_RS23420 or RLPCCGM1_RS01780 or RLPCCGM1_RS22480 or RLPCCGM1_RS22565 or RLPCCGM1_RS29190 or RLPCCGM1_RS03475 or RLPCCGM1_RS29075 or RLPCCGM1_RS22580 or RLPCCGM1_RS07420 or RLPCCGM1_RS31585 or RLPCCGM1_RS25400 or RLPCCGM1_RS08950 or RLPCCGM1_RS15125 or RLPCCGM1_RS20895 or RLPCCGM1_RS00145 or RLPCCGM1_RS14470 or RLPCCGM1_RS22560 or RLPCCGM1_RS01070 or RLPCCGM1_RS28300 or RLPCCGM1_RS07415 or RLPCCGM1_RS12550 or RLPCCGM1_RS20595 or RLPCCGM1_RS18425 or RLPCCGM1_RS21170 or RLPCCGM1_RS29195 or RLPCCGM1_RS21210 | -
13-methyl-3-hydroxy-tetra-decanoyl-ACP hydro-lyase | 13-methyl-3-hydroxy-tetra-decanoyl-ACP => 13-methyl-trans-tetra-dec-2-enoyl-ACP + H2O | cytosol | 4.2.1.59 | - | -
13mtmrs2eACP[c][e]:nad[c]P+ oxidoreductase (A-specific) | 13-methyl-trans-tetra-dec-2-enoyl-ACP + H+ + NADPH => 13-methyl-tetra-decanoyl-ACP + NADP+ | cytosol | 1.3.1.10 | RLPCCGM1_RS12485 or RLPCCGM1_RS22125 | -
13-methyl-tetra-decanoyl-ACPmalonyl-[acyl-carrier-protein] C-acyltransferase (decarboxylating) | 13-methyl-tetra-decanoyl-ACP + H+ + Malonyl-[acyl-carrier protein] => 15-methyl-3-oxo-hexa-decanoyl-ACP + acyl carrier protein + CO2 | cytosol | 2.3.1.41 | (RLPCCGM1_RS01790 or RLPCCGM1_RS07820 or RLPCCGM1_RS05315 or RLPCCGM1_RS07815) and RLPCCGM1_RS02245 | -
15-methyl-3-oxo-hexa-decanoyl-ACPNADP+ oxidoreductase | 15-methyl-3-oxo-hexa-decanoyl-ACP + H+ + NADPH <=> 15-methyl-3-hydroxy-hexa-decanoyl-ACP + NADP+ | cytosol | 1.1.1.100 | RLPCCGM1_RS15125 or RLPCCGM1_RS20895 or RLPCCGM1_RS00145 or RLPCCGM1_RS25400 or RLPCCGM1_RS08950 or RLPCCGM1_RS12550 or RLPCCGM1_RS21210 or RLPCCGM1_RS29195 or RLPCCGM1_RS21170 or RLPCCGM1_RS18425 or RLPCCGM1_RS20595 or RLPCCGM1_RS22560 or RLPCCGM1_RS14470 or RLPCCGM1_RS01070 or RLPCCGM1_RS28300 or RLPCCGM1_RS07415 or RLPCCGM1_RS03475 or RLPCCGM1_RS29190 or RLPCCGM1_RS22565 or RLPCCGM1_RS01780 or RLPCCGM1_RS23420 or RLPCCGM1_RS22480 or RLPCCGM1_RS07420 or RLPCCGM1_RS31585 or RLPCCGM1_RS22580 or RLPCCGM1_RS29075 | -
15-methyl-3-hydroxy-hexa-decanoyl-ACP hydro-lyase | 15-methyl-3-hydroxy-hexa-decanoyl-ACP => 15-methyl-trans-hexa-dec-2-enoyl-ACP + H2O | cytosol | 4.2.1.59 | - | -
15mtpalm2eACP[c][e]:nad[c]P+ oxidoreductase (A-specific) | 15-methyl-trans-hexa-dec-2-enoyl-ACP + H+ + NADPH => 15-methyl-hexa-decanoyl-ACP + NADP+ | cytosol | 1.3.1.10 | RLPCCGM1_RS12485 or RLPCCGM1_RS22125 | -
15-methyl-trans-hexa-dec-2-enoyl-ACPNAD+ oxidoreductase (A-specific) | 15-methyl-trans-hexa-dec-2-enoyl-ACP + H+ + NADH => 15-methyl-hexa-decanoyl-ACP + NAD+ | cytosol | 1.3.1.9 | RLPCCGM1_RS21310 or RLPCCGM1_RS17310 | -
13-methyl-trans-tetra-dec-2-enoyl-ACPNAD+ oxidoreductase (A-specific) | 13-methyl-trans-tetra-dec-2-enoyl-ACP + H+ + NADH => 13-methyl-tetra-decanoyl-ACP + NAD+ | cytosol | 1.3.1.9 | RLPCCGM1_RS17310 or RLPCCGM1_RS21310 | -
11-methyl-trans-dodec-2-enoyl-ACPNAD+ oxidoreductase (A-specific) | 11-methyl-trans-dodec-2-enoyl-ACP + H+ + NADH => 11-methyl-dodecanoyl-ACP + NAD+ | cytosol | 1.3.1.9 | RLPCCGM1_RS17310 or RLPCCGM1_RS21310 | -
9-methyl-trans-dec-2-enoyl-ACPNAD+ oxidoreductase (A-specific) | 9-methyl-trans-dec-2-enoyl-ACP + H+ + NADH => 9-methyl-decanoyl-ACP + NAD+ | cytosol | 1.3.1.9 | RLPCCGM1_RS17310 or RLPCCGM1_RS21310 | -
7-methyl-trans-oct-2-enoyl-ACPNAD+ oxidoreductase (A-specific) | 7-methyl-trans-oct-2-enoyl-ACP + H+ + NADH => 7-methyl-octanoyl-ACP + NAD+ | cytosol | 1.3.1.9 | RLPCCGM1_RS17310 or RLPCCGM1_RS21310 | -
5-methyl-trans-hex-2-enoyl-ACPNAD+ oxidoreductase (A-specific) | 5-methyl-trans-hex-2-enoyl-ACP + H+ + NADH => 5-methyl-hexanoyl-ACP + NAD+ | cytosol | 1.3.1.9 | RLPCCGM1_RS17310 or RLPCCGM1_RS21310 | -
4-methyl-3-oxo-hexanoyl-ACPmalonyl-[acyl-carrier-protein] C-acyltransferase (decarboxylating) | 2-methylbutanoyl-ACP,2-methylbutyryl-ACP + H+ + Malonyl-[acyl-carrier protein] => 4-methyl-3-oxo-hexanoyl-ACP + acyl carrier protein + CO2 | cytosol | 2.3.1.41 | RLPCCGM1_RS02245 and (RLPCCGM1_RS07820 or RLPCCGM1_RS01790 or RLPCCGM1_RS07815 or RLPCCGM1_RS05315) | -
4-methyl-3-oxo-hexanoyl-ACPNADP+ oxidoreductase | 4-methyl-3-oxo-hexanoyl-ACP + H+ + NADPH <=> 4-methyl-3-hydroxy-hexanoyl-ACP + NADP+ | cytosol | 1.1.1.100 | RLPCCGM1_RS15125 or RLPCCGM1_RS20895 or RLPCCGM1_RS00145 or RLPCCGM1_RS08950 or RLPCCGM1_RS25400 or RLPCCGM1_RS12550 or RLPCCGM1_RS20595 or RLPCCGM1_RS18425 or RLPCCGM1_RS29195 or RLPCCGM1_RS21170 or RLPCCGM1_RS21210 or RLPCCGM1_RS22560 or RLPCCGM1_RS01070 or RLPCCGM1_RS14470 or RLPCCGM1_RS28300 or RLPCCGM1_RS07415 or RLPCCGM1_RS22565 or RLPCCGM1_RS03475 or RLPCCGM1_RS29190 or RLPCCGM1_RS23420 or RLPCCGM1_RS01780 or RLPCCGM1_RS22480 or RLPCCGM1_RS22580 or RLPCCGM1_RS31585 or RLPCCGM1_RS07420 or RLPCCGM1_RS29075 | -
4-methyl-3-hydroxy-hexanoyl-ACP hydro-lyase | 4-methyl-3-hydroxy-hexanoyl-ACP => 4-methyl-trans-hex-2-enoyl-ACP + H2O | cytosol | 4.2.1.59 | - | -
4mthex2eACP[c][e]:nad[c]P+ oxidoreductase (A-specific) | 4-methyl-trans-hex-2-enoyl-ACP + H+ + NADPH => 4-methyl-hexanoyl-ACP + NADP+ | cytosol | 1.3.1.10 | RLPCCGM1_RS22125 or RLPCCGM1_RS12485 | -
4-methyl-hexanoyl-ACPmalonyl-[acyl-carrier-protein] C-acyltransferase (decarboxylating) | 4-methyl-hexanoyl-ACP + H+ + Malonyl-[acyl-carrier protein] => 6-methyl-3-oxo-octanoyl-ACP + acyl carrier protein + CO2 | cytosol | 2.3.1.41 | RLPCCGM1_RS02245 and (RLPCCGM1_RS05315 or RLPCCGM1_RS07815 or RLPCCGM1_RS01790 or RLPCCGM1_RS07820) | -
6-methyl-3-oxo-octanoyl-ACPNADP+ oxidoreductase | 6-methyl-3-oxo-octanoyl-ACP + H+ + NADPH <=> 6-methyl-3-hydroxy-octanoyl-ACP + NADP+ | cytosol | 1.1.1.100 | RLPCCGM1_RS22480 or RLPCCGM1_RS23420 or RLPCCGM1_RS01780 or RLPCCGM1_RS03475 or RLPCCGM1_RS29190 or RLPCCGM1_RS22565 or RLPCCGM1_RS29075 or RLPCCGM1_RS07420 or RLPCCGM1_RS31585 or RLPCCGM1_RS22580 or RLPCCGM1_RS08950 or RLPCCGM1_RS25400 or RLPCCGM1_RS00145 or RLPCCGM1_RS20895 or RLPCCGM1_RS15125 or RLPCCGM1_RS07415 or RLPCCGM1_RS28300 or RLPCCGM1_RS22560 or RLPCCGM1_RS01070 or RLPCCGM1_RS14470 or RLPCCGM1_RS29195 or RLPCCGM1_RS21210 or RLPCCGM1_RS21170 or RLPCCGM1_RS18425 or RLPCCGM1_RS20595 or RLPCCGM1_RS12550 | -
6-methyl-3-hydroxy-octanoyl-ACP hydro-lyase | 6-methyl-3-hydroxy-octanoyl-ACP => 6-methyl-trans-oct-2-enoyl-ACP + H2O | cytosol | 4.2.1.59 | - | -
6mtoct2eACP[c][e]:nad[c]P+ oxidoreductase (A-specific) | 6-methyl-trans-oct-2-enoyl-ACP + H+ + NADPH => 6-methyl-octanoyl-ACP + NADP+ | cytosol | 1.3.1.10 | RLPCCGM1_RS22125 or RLPCCGM1_RS12485 | -
6-methyl-octanoyl-ACPmalonyl-[acyl-carrier-protein] C-acyltransferase (decarboxylating) | 6-methyl-octanoyl-ACP + H+ + Malonyl-[acyl-carrier protein] => 8-methyl-3-oxo-decanoyl-ACP + acyl carrier protein + CO2 | cytosol | 2.3.1.41 | (RLPCCGM1_RS07820 or RLPCCGM1_RS01790 or RLPCCGM1_RS07815 or RLPCCGM1_RS05315) and RLPCCGM1_RS02245 | -
8-methyl-3-oxo-decanoyl-ACPNADP+ oxidoreductase | 8-methyl-3-oxo-decanoyl-ACP + H+ + NADPH <=> 8-methyl-3-hydroxy-decanoyl-ACP + NADP+ | cytosol | 1.1.1.100 | RLPCCGM1_RS14470 or RLPCCGM1_RS22560 or RLPCCGM1_RS01070 or RLPCCGM1_RS07415 or RLPCCGM1_RS28300 or RLPCCGM1_RS12550 or RLPCCGM1_RS29195 or RLPCCGM1_RS21210 or RLPCCGM1_RS21170 or RLPCCGM1_RS20595 or RLPCCGM1_RS18425 or RLPCCGM1_RS08950 or RLPCCGM1_RS25400 or RLPCCGM1_RS15125 or RLPCCGM1_RS20895 or RLPCCGM1_RS00145 or RLPCCGM1_RS29075 or RLPCCGM1_RS31585 or RLPCCGM1_RS07420 or RLPCCGM1_RS22580 or RLPCCGM1_RS01780 or RLPCCGM1_RS23420 or RLPCCGM1_RS22480 or RLPCCGM1_RS03475 or RLPCCGM1_RS29190 or RLPCCGM1_RS22565 | -
8-methyl-3-hydroxy-decanoyl-ACP hydro-lyase | 8-methyl-3-hydroxy-decanoyl-ACP => 8-methyl-trans-dec-2-enoyl-ACP + H2O | cytosol | 4.2.1.59 | - | -
8mtdec2eACP[c][e]:nad[c]P+ oxidoreductase (A-specific) | 8-methyl-trans-dec-2-enoyl-ACP + H+ + NADPH => 8-methyl-decanoyl-ACP + NADP+ | cytosol | 1.3.1.10 | RLPCCGM1_RS12485 or RLPCCGM1_RS22125 | -
8-methyl-decanoyl-ACPmalonyl-[acyl-carrier-protein] C-acyltransferase (decarboxylating) | 8-methyl-decanoyl-ACP + H+ + Malonyl-[acyl-carrier protein] => 10-methyl-3-oxo-dodecanoyl-ACP + acyl carrier protein + CO2 | cytosol | 2.3.1.41 | (RLPCCGM1_RS05315 or RLPCCGM1_RS07815 or RLPCCGM1_RS01790 or RLPCCGM1_RS07820) and RLPCCGM1_RS02245 | -
10-methyl-3-oxo-dodecanoyl-ACPNADP+ oxidoreductase | 10-methyl-3-oxo-dodecanoyl-ACP + H+ + NADPH <=> 10-methyl-3-hydroxy-dodecanoyl-ACP + NADP+ | cytosol | 1.1.1.100 | RLPCCGM1_RS22560 or RLPCCGM1_RS01070 or RLPCCGM1_RS14470 or RLPCCGM1_RS07415 or RLPCCGM1_RS28300 or RLPCCGM1_RS12550 or RLPCCGM1_RS20595 or RLPCCGM1_RS18425 or RLPCCGM1_RS21170 or RLPCCGM1_RS29195 or RLPCCGM1_RS21210 or RLPCCGM1_RS25400 or RLPCCGM1_RS08950 or RLPCCGM1_RS15125 or RLPCCGM1_RS20895 or RLPCCGM1_RS00145 or RLPCCGM1_RS29075 or RLPCCGM1_RS22580 or RLPCCGM1_RS31585 or RLPCCGM1_RS07420 or RLPCCGM1_RS01780 or RLPCCGM1_RS23420 or RLPCCGM1_RS22480 or RLPCCGM1_RS22565 or RLPCCGM1_RS03475 or RLPCCGM1_RS29190 | -
10-methyl-3-hydroxy-dodecanoyl-ACP hydro-lyase | 10-methyl-3-hydroxy-dodecanoyl-ACP => 10-methyl-trans-dodec-2-enoyl-ACP + H2O | cytosol | 4.2.1.59 | - | -
10mtddec2eACP[c][e]:nad[c]P+ oxidoreductase (A-specific) | 10-methyl-trans-dodec-2-enoyl-ACP + H+ + NADPH => 10-methyl-dodecanoyl-ACP + NADP+ | cytosol | 1.3.1.10 | RLPCCGM1_RS12485 or RLPCCGM1_RS22125 | -
10-methyl-dodecanoyl-ACPmalonyl-[acyl-carrier-protein] C-acyltransferase (decarboxylating) | 10-methyl-dodecanoyl-ACP + H+ + Malonyl-[acyl-carrier protein] => 12-methyl-3-oxo-tetra-decanoyl-ACP + acyl carrier protein + CO2 | cytosol | 2.3.1.41 | RLPCCGM1_RS02245 and (RLPCCGM1_RS05315 or RLPCCGM1_RS07815 or RLPCCGM1_RS07820 or RLPCCGM1_RS01790) | -
12-methyl-3-oxo-tetra-decanoyl-ACPNADP+ oxidoreductase | 12-methyl-3-oxo-tetra-decanoyl-ACP + H+ + NADPH <=> 12-methyl-3-hydroxy-tetra-decanoyl-ACP + NADP+ | cytosol | 1.1.1.100 | RLPCCGM1_RS22565 or RLPCCGM1_RS29190 or RLPCCGM1_RS03475 or RLPCCGM1_RS01780 or RLPCCGM1_RS23420 or RLPCCGM1_RS22480 or RLPCCGM1_RS22580 or RLPCCGM1_RS31585 or RLPCCGM1_RS07420 or RLPCCGM1_RS29075 or RLPCCGM1_RS15125 or RLPCCGM1_RS20895 or RLPCCGM1_RS00145 or RLPCCGM1_RS08950 or RLPCCGM1_RS25400 or RLPCCGM1_RS12550 or RLPCCGM1_RS18425 or RLPCCGM1_RS20595 or RLPCCGM1_RS21210 or RLPCCGM1_RS29195 or RLPCCGM1_RS21170 or RLPCCGM1_RS14470 or RLPCCGM1_RS22560 or RLPCCGM1_RS01070 or RLPCCGM1_RS28300 or RLPCCGM1_RS07415 | -
12-methyl-3-hydroxy-tetra-decanoyl-ACP hydro-lyase | 12-methyl-3-hydroxy-tetra-decanoyl-ACP => 12-methyl-trans-tetra-dec-2-enoyl-ACP + H2O | cytosol | 4.2.1.59 | - | -
12mtmrs2eACP[c][e]:nad[c]P+ oxidoreductase (A-specific) | 12-methyl-trans-tetra-dec-2-enoyl-ACP + H+ + NADPH => 12-methyl-tetra-decanoyl-ACP + NADP+ | cytosol | 1.3.1.10 | RLPCCGM1_RS12485 or RLPCCGM1_RS22125 | -
12-methyl-tetra-decanoyl-ACPmalonyl-[acyl-carrier-protein] C-acyltransferase (decarboxylating) | 12-methyl-tetra-decanoyl-ACP + H+ + Malonyl-[acyl-carrier protein] => 14-methyl-3-oxo-hexa-decanoyl-ACP + acyl carrier protein + CO2 | cytosol | 2.3.1.41 | (RLPCCGM1_RS07820 or RLPCCGM1_RS01790 or RLPCCGM1_RS07815 or RLPCCGM1_RS05315) and RLPCCGM1_RS02245 | -
14-methyl-3-oxo-hexa-decanoyl-ACPNADP+ oxidoreductase | 14-methyl-3-oxo-hexa-decanoyl-ACP + H+ + NADPH <=> 14-methyl-3-hydroxy-hexa-decanoyl-ACP + NADP+ | cytosol | 1.1.1.100 | RLPCCGM1_RS29190 or RLPCCGM1_RS03475 or RLPCCGM1_RS22565 or RLPCCGM1_RS23420 or RLPCCGM1_RS22480 or RLPCCGM1_RS01780 or RLPCCGM1_RS31585 or RLPCCGM1_RS07420 or RLPCCGM1_RS22580 or RLPCCGM1_RS29075 or RLPCCGM1_RS00145 or RLPCCGM1_RS20895 or RLPCCGM1_RS15125 or RLPCCGM1_RS08950 or RLPCCGM1_RS25400 or RLPCCGM1_RS29195 or RLPCCGM1_RS21170 or RLPCCGM1_RS21210 or RLPCCGM1_RS20595 or RLPCCGM1_RS18425 or RLPCCGM1_RS12550 or RLPCCGM1_RS07415 or RLPCCGM1_RS28300 or RLPCCGM1_RS01070 or RLPCCGM1_RS22560 or RLPCCGM1_RS14470 | -
14-methyl-3-hydroxy-hexa-decanoyl-ACP hydro-lyase | 14-methyl-3-hydroxy-hexa-decanoyl-ACP => 14-methyl-trans-hexa-dec-2-enoyl-ACP + H2O | cytosol | 4.2.1.59 | - | -
14mtpalm2eACP[c][e]:nad[c]P+ oxidoreductase (A-specific) | 14-methyl-trans-hexa-dec-2-enoyl-ACP + H+ + NADPH => 14-methyl-hexa-decanoyl-ACP + NADP+ | cytosol | 1.3.1.10 | RLPCCGM1_RS22125 or RLPCCGM1_RS12485 | -
14-methyl-trans-hexa-dec-2-enoyl-ACPNAD+ oxidoreductase (A-specific) | 14-methyl-trans-hexa-dec-2-enoyl-ACP + H+ + NADH => 14-methyl-hexa-decanoyl-ACP + NAD+ | cytosol | 1.3.1.9 | RLPCCGM1_RS17310 or RLPCCGM1_RS21310 | -
12-methyl-trans-tetra-dec-2-enoyl-ACPNAD+ oxidoreductase (A-specific) | 12-methyl-trans-tetra-dec-2-enoyl-ACP + H+ + NADH => 12-methyl-tetra-decanoyl-ACP + NAD+ | cytosol | 1.3.1.9 | RLPCCGM1_RS21310 or RLPCCGM1_RS17310 | -
10-methyl-trans-dodec-2-enoyl-ACPNAD+ oxidoreductase (A-specific) | 10-methyl-trans-dodec-2-enoyl-ACP + H+ + NADH => 10-methyl-dodecanoyl-ACP + NAD+ | cytosol | 1.3.1.9 | RLPCCGM1_RS21310 or RLPCCGM1_RS17310 | -
8-methyl-trans-dec-2-enoyl-ACPNAD+ oxidoreductase (A-specific) | 8-methyl-trans-dec-2-enoyl-ACP + H+ + NADH => 8-methyl-decanoyl-ACP + NAD+ | cytosol | 1.3.1.9 | RLPCCGM1_RS21310 or RLPCCGM1_RS17310 | -
6-methyl-trans-oct-2-enoyl-ACPNAD+ oxidoreductase (A-specific) | 6-methyl-trans-oct-2-enoyl-ACP + H+ + NADH => 6-methyl-octanoyl-ACP + NAD+ | cytosol | 1.3.1.9 | RLPCCGM1_RS17310 or RLPCCGM1_RS21310 | -
4-methyl-trans-hex-2-enoyl-ACPNAD+ oxidoreductase (A-specific) | 4-methyl-trans-hex-2-enoyl-ACP + H+ + NADH => 4-methyl-hexanoyl-ACP + NAD+ | cytosol | 1.3.1.9 | RLPCCGM1_RS17310 or RLPCCGM1_RS21310 | -
10mtundec2eACP[c][e]:nad[c]P+ oxidoreductase (A-specific) | 10-methyl-trans-undec-2-enoyl-ACP + H+ + NADPH => 10-methyl-undecanoyl-ACP + NADP+ | cytosol | 1.3.1.10 | RLPCCGM1_RS22125 or RLPCCGM1_RS12485 | -
10-methyl-undecanoyl-ACPmalonyl-[acyl-carrier-protein] C-acyltransferase (decarboxylating) | 10-methyl-undecanoyl-ACP + H+ + Malonyl-[acyl-carrier protein] => 12-methyl-3-oxo-tridecanoyl-ACP + acyl carrier protein + CO2 | cytosol | 2.3.1.41 | (RLPCCGM1_RS07815 or RLPCCGM1_RS05315 or RLPCCGM1_RS07820 or RLPCCGM1_RS01790) and RLPCCGM1_RS02245 | -
12-methyl-3-oxo-tridecanoyl-ACPNADP+ oxidoreductase | 12-methyl-3-oxo-tridecanoyl-ACP + H+ + NADPH <=> 12-methyl-3-hydroxy-tridecanoyl-ACP + NADP+ | cytosol | 1.1.1.100 | RLPCCGM1_RS28300 or RLPCCGM1_RS07415 or RLPCCGM1_RS01070 or RLPCCGM1_RS22560 or RLPCCGM1_RS14470 or RLPCCGM1_RS18425 or RLPCCGM1_RS20595 or RLPCCGM1_RS21170 or RLPCCGM1_RS29195 or RLPCCGM1_RS21210 or RLPCCGM1_RS12550 or RLPCCGM1_RS25400 or RLPCCGM1_RS08950 or RLPCCGM1_RS20895 or RLPCCGM1_RS00145 or RLPCCGM1_RS15125 or RLPCCGM1_RS29075 or RLPCCGM1_RS22580 or RLPCCGM1_RS07420 or RLPCCGM1_RS31585 or RLPCCGM1_RS22480 or RLPCCGM1_RS23420 or RLPCCGM1_RS01780 or RLPCCGM1_RS22565 or RLPCCGM1_RS03475 or RLPCCGM1_RS29190 | -
10-methyl-trans-undec-2-enoyl-ACPNAD+ oxidoreductase (A-specific) | 10-methyl-trans-undec-2-enoyl-ACP + H+ + NADH => 10-methyl-undecanoyl-ACP + NAD+ | cytosol | 1.3.1.9 | RLPCCGM1_RS17310 or RLPCCGM1_RS21310 | -
12mttritec2eACP[c][e]:nad[c]P+ oxidoreductase (A-specific) | 12-methyl-trans-tridec-2-enoyl-ACP + H+ + NADPH => 12-methyl-tridecanoyl-ACP + NADP+ | cytosol | 1.3.1.10 | RLPCCGM1_RS22125 or RLPCCGM1_RS12485 | -
12-methyl-tridecanoyl-ACPmalonyl-[acyl-carrier-protein] C-acyltransferase (decarboxylating) | 12-methyl-tridecanoyl-ACP + H+ + Malonyl-[acyl-carrier protein] => 14-methyl-3-oxo-pentadecanoyl-ACP + acyl carrier protein + CO2 | cytosol | 2.3.1.41 | (RLPCCGM1_RS01790 or RLPCCGM1_RS07820 or RLPCCGM1_RS05315 or RLPCCGM1_RS07815) and RLPCCGM1_RS02245 | -
14-methyl-3-oxo-pentadecanoyl-ACPNADP+ oxidoreductase | 14-methyl-3-oxo-pentadecanoyl-ACP + H+ + NADPH <=> 14-methyl-3-hydroxy-pentadecanoyl-ACP + NADP+ | cytosol | 1.1.1.100 | RLPCCGM1_RS08950 or RLPCCGM1_RS25400 or RLPCCGM1_RS20895 or RLPCCGM1_RS00145 or RLPCCGM1_RS15125 or RLPCCGM1_RS07415 or RLPCCGM1_RS28300 or RLPCCGM1_RS22560 or RLPCCGM1_RS14470 or RLPCCGM1_RS01070 or RLPCCGM1_RS21210 or RLPCCGM1_RS29195 or RLPCCGM1_RS21170 or RLPCCGM1_RS18425 or RLPCCGM1_RS20595 or RLPCCGM1_RS12550 or RLPCCGM1_RS01780 or RLPCCGM1_RS23420 or RLPCCGM1_RS22480 or RLPCCGM1_RS29190 or RLPCCGM1_RS03475 or RLPCCGM1_RS22565 or RLPCCGM1_RS29075 or RLPCCGM1_RS07420 or RLPCCGM1_RS31585 or RLPCCGM1_RS22580 | -
12-methyl-trans-tridec-2-enoyl-ACPNAD+ oxidoreductase (A-specific) | 12-methyl-trans-tridec-2-enoyl-ACP + H+ + NADH => 12-methyl-tridecanoyl-ACP + NAD+ | cytosol | 1.3.1.9 | RLPCCGM1_RS21310 or RLPCCGM1_RS17310 | -
14mtpentdec2eACP[c][e]:nad[c]P+ oxidoreductase (A-specific) | 14-methyl-trans-pentadec-2-enoyl-ACP + H+ + NADPH => 14-methyl-pentadecanoyl-ACP + NADP+ | cytosol | 1.3.1.10 | RLPCCGM1_RS12485 or RLPCCGM1_RS22125 | -
14-methyl-trans-pentadec-2-enoyl-ACPNAD+ oxidoreductase (A-specific) | 14-methyl-trans-pentadec-2-enoyl-ACP + H+ + NADH => 14-methyl-pentadecanoyl-ACP + NAD+ | cytosol | 1.3.1.9 | RLPCCGM1_RS17310 or RLPCCGM1_RS21310 | -
4mtpent2eACP[c][e]:nad[c]P+ oxidoreductase (A-specific) | 4-methyl-trans-pent-2-enoyl-ACP + H+ + NADPH => 4-methyl-pentanoyl-ACP + NADP+ | cytosol | 1.3.1.10 | RLPCCGM1_RS22125 or RLPCCGM1_RS12485 | -
4-methyl-pentanoyl-ACPmalonyl-[acyl-carrier-protein] C-acyltransferase (decarboxylating) | 4-methyl-pentanoyl-ACP + H+ + Malonyl-[acyl-carrier protein] => 6-methyl-3-oxo-heptanoyl-ACP + acyl carrier protein + CO2 | cytosol | 2.3.1.41 | (RLPCCGM1_RS01790 or RLPCCGM1_RS07820 or RLPCCGM1_RS05315 or RLPCCGM1_RS07815) and RLPCCGM1_RS02245 | -